Organism: Mesorhizobium tamadayense. Proteins placed by automatic annotation (unreviewed entries).

Sub-pathway: GDP-L-fucose from GDP-alpha-D-mannose
Step 2 of 2: GDP-L-fucose synthase (EC 1.1.1.271). Genes: fcl (EH240_31725, A0A3P3EZT5)
  GDP-beta-L-fucose + NADP(+) = GDP-4-dehydro-alpha-D-rhamnose + NADPH + H(+) [RHEA:18885]

Pathway: GDP-L-fucose biosynthesis via de novo pathway (nucleotide-sugar biosynthesis) in Mesorhizobium tamadayense.
